Organism: Zea mays
Source: MaizeCyc Gramene table (computationally predicted pathway/genome database)

Reaction steps:
1. a tetrahydrofolate + ATP + formate <=> an N10-formyltetrahydrofolate + ADP + phosphate (EC 6.3.4.3)
   enzyme: Formate--tetrahydrofolate ligase, encoded by GBWI-80271, GBWI-56193, GBWI-72865
   enzyme: Methylenetetrahydrofolate dehydrogenase (NADP(+)), encoded by GBWI-59313
2. an N10-formyltetrahydrofolate + L-glutamate + ATP => an N10-formyltetrahydrofolate + ADP + phosphate (EC 6.3.2.17)
   enzyme: Tetrahydrofolate synthase, encoded by GBWI-52966
3. L-serine + a tetrahydrofolate <=> glycine + a 5,10-methylenetetrahydrofolate + H2O (EC 2.1.2.1)
   enzyme: Glycine hydroxymethyltransferase, encoded by GBWI-57247, GBWI-75627, GBWI-84936, GBWI-87361, GBWI-69363, GBWI-57248, GBWI-52075
   enzyme: Serine C-palmitoyltransferase, encoded by GBWI-57021
4. a 5,10-methylenetetrahydrofolate + L-glutamate + ATP => a 5,10-methylenetetrahydrofolate + ADP + phosphate (EC 6.3.2.17)
   enzyme: Tetrahydrofolate synthase, encoded by GBWI-52966
5. a tetrahydrofolate + L-glutamate + ATP => a tetrahydrofolate + ADP + phosphate (EC 6.3.2.17)
   enzyme: Tetrahydrofolate synthase, encoded by GBWI-52966, GBWI-86224, GBWI-74830, GBWI-54072, GBWI-48834

Genes (17): GBWI-80271, GBWI-59313, GBWI-56193, GBWI-72865, GBWI-52966, GBWI-57247, GBWI-75627, GBWI-84936, GBWI-87361, GBWI-69363, GBWI-57021, GBWI-57248, GBWI-52075, GBWI-86224, GBWI-74830, GBWI-54072, GBWI-48834

The pathway described above is: folate polyglutamylation

Identifier: PWY-2161
Pathway class: Folate Biosynthesis
Evidence in the reference record: experimental

Summary (from the reference record of this pathway):
General background: Folates act as carriers of one-carbon units in bacterial, mammalian and plant tissues and have been found central to the biosynthesis of various elemental compounds, including glycine, methionine, formylmethionine, thymidylate, pantothenate and purine nucleotides [PMID 11337394]. Polyglutamylation of folates up to seven glutamates appears to be crucial since the turnover rate of those compounds is markedly increased [PMID 9190084] and meets the high demands for folates as observed in plants [PMID 11960743]. The turnover of polyglutamylated folates is realized in various pathways (see folate polyglutamylation II) ensuring the recycling and interconversion of those at high costs produced metabolites. The broad variety of folates biosynthesized in tetrahydrofolate biosynthesis II or folate transformations II form the substrates for the polyglutamylation (this pathway) and the pathway transforming the various folate species (see folate transformations I). About the pathway: Polyglutamylation probably takes place after the reduction step of dihydrofoalate to tetrahydrofolate inclusive the subsequent conversion of related derivatives. The addition of glutamate residues to folate occurs via γ-carboxy-links that represent a specific bond which cannot be cleaved by peptidases or proteases specific for α-carboxyl-linked peptide bonds and require the catalytic specificity of gamma-glutamyl hydrolase. The serine hydroxymethyltransferase converts 5,10-methylene-THF to tetrahydrofolate and possesses also a second catalytic activity converting 5,10-methenyl-tetrahydrofolate to 5-formyl-tetrahydrofolate in the presence of glycine [PMID 2201683] [PMID 1536856]. In the next reaction(s) folylpolyglutamate synthase catalyzes the stepwise formation of polyglutamates from various folates [PMID 11752472] which range from terahydrofolate polyglutamates over N10formyl-tetrahydrofolates to 5,10-methylene-tetrahydrofolates. The intermediary step of the reversible formation of N10formyl-tetrahydrofolate from tetrahydrofolate is carried out by formate-tetrahydrofolate ligase (syn. 10-formyl-THF synthetase) which has been demonstrated to possess a monofunctional activity in plants in contrast to the trifunctional complex in other eucaryotes [PMID 1644815] [PMID 12668769].
